MapMan bin: Vesicle trafficking > post-Golgi trafficking > clathrin coated vesicle (CCV) machinery > AP-5 cargo adaptor complex
Species: Sequoiadendron giganteum
Database: MapMan bin assignment (PLAZA 5.0)
Identifier: 22.3.1.6
Parent bin: Vesicle trafficking > post-Golgi trafficking > clathrin coated vesicle (CCV) machinery
Child terms with annotated genes: Vesicle trafficking > post-Golgi trafficking > clathrin coated vesicle (CCV) machinery > AP-5 cargo adaptor complex > large subunit zeta (AP5Z) (1); Vesicle trafficking > post-Golgi trafficking > clathrin coated vesicle (CCV) machinery > AP-5 cargo adaptor complex > medium subunit mu (AP5M) (2)

Vesicle trafficking > post-Golgi trafficking > clathrin coated vesicle (CCV) machinery > AP-5 cargo adaptor complex > large subunit zeta (AP5Z) (1):
SEGI_18975

Vesicle trafficking > post-Golgi trafficking > clathrin coated vesicle (CCV) machinery > AP-5 cargo adaptor complex > medium subunit mu (AP5M) (2):
SEGI_30175 SEGI_25743
